5-phospho-alpha-D-ribose 1-diphosphate biosynthesis in Marivita geojedonensis

Class: Metabolic intermediate biosynthesis. Proteins placed by automatic annotation (unreviewed entries).

Sub-pathway: 5-phospho-alpha-D-ribose 1-diphosphate from D-ribose 5-phosphate (route I)
Step 1 of 1: ribose-phosphate diphosphokinase (EC 2.7.6.1). Genes: prs (MGEO_01390, A0A1X4NQN8)
  D-ribose 5-phosphate + ATP = 5-phospho-alpha-D-ribose 1-diphosphate + AMP + H(+) [RHEA:15609]

Not placed at a step:
Member: phosphopentomutase (EC 5.4.2.7). Genes: deoB (MGEO_08050, A0A1X4NM52)
  alpha-D-ribose 1-phosphate = D-ribose 5-phosphate [RHEA:18793]
  2-deoxy-alpha-D-ribose 1-phosphate = 2-deoxy-D-ribose 5-phosphate [RHEA:27658]
